UMP biosynthesis via salvage pathway in Methanobacterium lacus

Class: Pyrimidine metabolism. Proteins placed by automatic annotation (unreviewed entries).

Other members. Genes: Metbo_0383 (F0T913)
